Tetrahydrofolate biosynthesis in Aromatoleum aromaticum EbN1

Class: Cofactor biosynthesis. Proteins placed by automatic annotation (unreviewed entries).

Sub-pathway: 7,8-dihydrofolate from 2-amino-4-hydroxy-6-hydroxymethyl-7,8-dihydropteridine diphosphate and 4-aminobenzoate
Step 2 of 2: tetrahydrofolate synthase (EC 6.3.2.17); dihydrofolate synthase (EC 6.3.2.12). Genes: folC (ebA4777, Q5P1I7)
  (6S)-5,6,7,8-tetrahydrofolyl-(gamma-L-Glu)(n) + L-glutamate + ATP = (6S)-5,6,7,8-tetrahydrofolyl-(gamma-L-Glu)(n+1) + ADP + phosphate + H(+) [RHEA:10580]
  7,8-dihydropteroate + L-glutamate + ATP = 7,8-dihydrofolate + ADP + phosphate + H(+) [RHEA:23584]
  (6R)-5,10-methylenetetrahydrofolyl-(gamma-L-Glu)(n) + L-glutamate + ATP = (6R)-5,10-methylenetetrahydrofolyl-(gamma-L-Glu)(n+1) + ADP + phosphate + H(+) [RHEA:51912]
  10-formyltetrahydrofolyl-(gamma-L-Glu)(n) + L-glutamate + ATP = 10-formyltetrahydrofolyl-(gamma-L-Glu)(n+1) + ADP + phosphate + H(+) [RHEA:51904]

Sub-pathway: 5,6,7,8-tetrahydrofolate from 7,8-dihydrofolate
Step 1 of 1: dihydrofolate reductase (EC 1.5.1.3). Genes: dfrA (ebA4414, Q5P234)
  (6S)-5,6,7,8-tetrahydrofolate + NADP(+) = 7,8-dihydrofolate + NADPH + H(+) [RHEA:15009]

Not placed at a step:
Other members. Genes: folK (ebA7113, Q5NXQ5)
